Organism: Linum usitatissimum
Source: FlaxCyc enzyme list, placed on PMN pathways by enzyme name (computationally predicted pathway/genome database)

Reactions in order:
1. chorismate => prephenate (EC 5.4.99.5)
   enzyme: chorismate mutase, encoded by LUS10007444.G, LUS10014114.G, LUS10032998.G, LUS10015378.G, LUS10019795.G
2. prephenate + L-glutamate <=> L-arogenate + 2-oxoglutarate (EC 2.6.1.79)
   no enzyme is linked to this step in the database
3. H+ + L-arogenate => CO2 + H2O + L-phenylalanine (EC 4.2.1.91)
   enzyme: arogenate dehydratase, encoded by LUS10031547.G, LUS10036135.G, LUS10020035.G, LUS10009396.G, LUS10018128.G, LUS10043369.G, LUS10019526.G, LUS10015130.G, LUS10020549.G, LUS10015561.G

Genes (15): LUS10007444.G, LUS10014114.G, LUS10032998.G, LUS10015378.G, LUS10019795.G, LUS10031547.G, LUS10036135.G, LUS10020035.G, LUS10009396.G, LUS10018128.G, LUS10043369.G, LUS10019526.G, LUS10015130.G, LUS10020549.G, LUS10015561.G

The pathway described above is: L-phenylalanine biosynthesis II

Identifier: PWY-3462
Pathway class: L-phenylalanine Biosynthesis
Part of: superpathway of L-phenylalanine and L-tyrosine biosynthesis
Evidence in the reference record: computational

Summary (from the reference record of this pathway):
The three aromatic amino acids, tryptophan, tyrosine, and phenylalanine, derived from the common precursor chorismate, are not only constituents of proteins but also precursors of many secondary metabolites found in plants. There are two possible routes to synthesize phenylalanine from the intermediate prephenate: via arogenate by the activity of prephenate aminotransferase or via phenylpyruvate by the activity of prephenate dehydratase. The phenylpyruvate route has been confirmed in many microorganisms including E.coli and yeast. However, compiling evidence suggests that many plants employ the arogenate route. There is so far no evidence for the phenylpyruvate route in plants. Prephenate dehydratase has never been detected in any plants. Yet, the two alternative routes have been reported co-exist in many microorganisms. Arogenate is the branch-point and the immediate precursor for the synthesis of both tyrosine and phenylalanine. Arogenate dehydratase is the key enzyme channeling arogenate towards phenylalanine synthesis. Its activity is strongly feedback inhibited by phenylalanine.
